CTP biosynthesis via salvage pathway in Tortispora caseinolytica NRRL Y-17796

Class: Pyrimidine metabolism. Proteins placed by automatic annotation (unreviewed entries).

Sub-pathway: CTP from cytidine
Step 1 of 3: uridine/cytidine kinase (EC 2.7.1.48). Genes: CANCADRAFT_138604 (A0A1E4TC51)
  cytidine + ATP = CMP + ADP + H(+) [RHEA:24674]
  uridine + ATP = UMP + ADP + H(+) [RHEA:16825]
